# ZNF630
Organism: Homo sapiens
Evidence: text mining, prediction, high-throughput screens or automatic expansion of pathway diagrams; not curated as such by hand
Identifier: Q2M218
Protein name: Zinc finger protein 630

Text-mined or predicted regulation:
1. Transcription factors without a cited paper, each regulates transcription of ZNF630: CTCF, ESR1, ETS1, FOS, TFAP2C [PAZAR, DoRothEA confidence D]; ZNF274 [ReMap, DoRothEA confidence D]